Purine nucleoside salvage in Posidoniimonas corsicana

Class: Purine metabolism. Proteins placed by automatic annotation (unreviewed entries).

Other members. Genes: punA_1 (KOR34_00280, A0A5C5VA12), punA_2 (KOR34_00290, A0A5C5VBQ3)
